Galactose metabolism in Cellulophaga algicola DSM 14237

Class: Carbohydrate metabolism. Proteins placed by automatic annotation (unreviewed entries).

Member: UDP-glucose--hexose-1-phosphate uridylyltransferase (EC 2.7.7.12). Genes: Celal_0464 (E6XAW2)
  alpha-D-galactose 1-phosphate + UDP-alpha-D-glucose = alpha-D-glucose 1-phosphate + UDP-alpha-D-galactose [RHEA:13989]
Member: UDP-glucose 4-epimerase (EC 5.1.3.2). Genes: Celal_2022 (E6X3Z4)
  UDP-alpha-D-glucose = UDP-alpha-D-galactose [RHEA:22168]
